Organism: [Clostridium] clostridioforme 90A6. Proteins placed by automatic annotation (unreviewed entries).

Member: UDP-glucose--hexose-1-phosphate uridylyltransferase (EC 2.7.7.12). Genes: galT (HMPREF1083_05544, R0CKT7)
  alpha-D-galactose 1-phosphate + UDP-alpha-D-glucose = alpha-D-glucose 1-phosphate + UDP-alpha-D-galactose [RHEA:13989]
Member: UDP-glucose 4-epimerase (EC 5.1.3.2). Genes: HMPREF1083_00255 (R0DHZ6)
  UDP-alpha-D-glucose = UDP-alpha-D-galactose [RHEA:22168]

Pathway: galactose metabolism (carbohydrate metabolism) in [Clostridium] clostridioforme 90A6.
